Organism: Georgenia faecalis ZLJ0423, genome GCF_003710105.1 (Actinomycetota); 11 of 16 orthologous groups of one pathway present.

- GltA, Citrate synthase (COG0372; EC 2.3.3.16): EBO36_RS02220 (WP_122823184.1, 369 aa), EBO36_RS02960 (WP_122823298.1, 432 aa)
- AcnA, Aconitase A (COG1048; EC 4.2.1.3): EBO36_RS08370 (WP_122824202.1, 931 aa)
- Icd, Isocitrate dehydrogenase (COG0538; EC 1.1.1.42): EBO36_RS12045 (WP_122824833.1, 405 aa)
- LeuB, Isocitrate dehydrogenase (COG0473; EC 1.1.1.42): EBO36_RS03975 (WP_122823468.1, 345 aa)
- SucA, 2-oxoglutarate dehydrogenase complex, dehydrogenase (E1) component (COG0567; EC 1.2.4.2): EBO36_RS03520 (WP_244925353.1, 1296 aa)
- SucD, Succinyl-CoA synthetase, alpha subunit (COG0074; EC 6.2.1.5): EBO36_RS12100 (WP_122824844.1, 306 aa)
- SucC, Succinyl-CoA synthetase, beta subunit (COG0045; EC 6.2.1.5): EBO36_RS12105 (WP_122824845.1, 388 aa)
- SdhA, Succinate dehydrogenase, flavoprotein subunit (COG1053; EC 1.3.5.1): EBO36_RS00475 (WP_122822882.1, 688 aa), EBO36_RS09035 (WP_122824315.1, 573 aa), EBO36_RS11945 (WP_122824816.1, 656 aa)
- SdhB/FrdB, Succinate dehydrogenase, Fe-S protein subunit (COG0479; EC 1.3.5.1): EBO36_RS11950 (WP_122824817.1, 247 aa)
- FumC, Fumarase hydratase, class II (COG0114; EC 4.2.1.2): EBO36_RS12225 (WP_122824868.1, 468 aa)
- Mdh, Malate dehydrogenase (COG0039; EC 1.1.1.37): EBO36_RS10130 (WP_122824504.1, 317 aa), EBO36_RS12040 (WP_122824832.1, 327 aa)
Not found in this genome: AcnB (COG1049), IcdM (COG2838), TtdA (COG1951), FumA (COG1838), AllD (COG2055)

Pathway or system: TCA cycle.
